D-glycero-D-manno-heptose 7-phosphate biosynthesis in Pasteurella felis

Class: Carbohydrate biosynthesis. Proteins placed by automatic annotation (unreviewed entries).

Sub-pathway: D-glycero-alpha-D-manno-heptose 7-phosphate and D-glycero-beta-D-manno-heptose 7-phosphate from sedoheptulose 7-phosphate
Step 1 of 1: D-sedoheptulose-7-phosphate isomerase (EC 5.3.1.28). Genes: gmhA (B0188_04415, A0A1T0B547)
  2 D-sedoheptulose 7-phosphate = D-glycero-alpha-D-manno-heptose 7-phosphate + D-glycero-beta-D-manno-heptose 7-phosphate [RHEA:27489]
